Amine and polyamine biosynthesis

Organism: Citrus sinensis
Source: Plant Reactome R-CSI-5096066; GO: amine biosynthetic process (GO:0009309)

Inferred computationally, by protein orthology, from the curated rice pathway; names of forms and residue numbers follow that pathway's proteins.

Parent pathway: Metabolism and regulation
Contains the pathways:
- Putrescine biosynthesis I
- Putrescine biosynthesis II
- Putrescine biosynthesis III
- Spermine biosynthesis
- Spermidine biosynthesis
- Allantoin degradation

Participating genes (sub-pathways included) (42): orange1.1g004438m, orange1.1g005135m, orange1.1g007800m, orange1.1g007917m, orange1.1g009060m, orange1.1g010547m, orange1.1g012098m, orange1.1g013050m, orange1.1g014091m, orange1.1g015110m, orange1.1g015182m, orange1.1g015190m, orange1.1g015304m, orange1.1g015341m, orange1.1g015353m, orange1.1g015826m, orange1.1g016853m, orange1.1g017774m, orange1.1g019187m, orange1.1g019411m, orange1.1g020933m, orange1.1g021621m, orange1.1g021828m, orange1.1g022174m, orange1.1g022243m, orange1.1g022278m, orange1.1g022852m, orange1.1g022920m, orange1.1g023187m, orange1.1g023912m, orange1.1g025000m, orange1.1g027467m, orange1.1g027914m, orange1.1g029167m, orange1.1g031422m, orange1.1g035670m, orange1.1g037610m, orange1.1g037807m, orange1.1g039582m, orange1.1g044559m, orange1.1g045356m, orange1.1g048461m